Riboflavin metabolism - Burkholderia stagnalis
KEGG pathway bstg00740
Organism: Burkholderia stagnalis (Prokaryotes > Bacteria > Betaproteobacteria > Burkholderia)
Projected from a reference pathway through KEGG orthologs, so not all of it need apply to this organism.
Class: Metabolism > Metabolism of cofactors and vitamins

Riboflavin biosynthesis, plants and bacteria, GTP => riboflavin/FMN/FAD (module M00125, partly present)
1. GTP => 2,5-Diamino-6-(5-phospho-D-ribosylamino)pyrimidin-4(3H)-one. GTP + 4 H2O <=> Formate + 2,5-Diamino-6-(5-phospho-D-ribosylamino)pyrimidin-4(3H)-one + 2 Orthophosphate (R00425, EC 3.5.4.25). Catalysed by GTP cyclohydrolase II: WT74_28735; 3,4-dihydroxy 2-butanone 4-phosphate synthase / GTP cyclohydrolase II: WT74_04640.
2. 2,5-Diamino-6-(5-phospho-D-ribosylamino)pyrimidin-4(3H)-one => 5-Amino-6-(5'-phosphoribosylamino)uracil. 2,5-Diamino-6-(5-phospho-D-ribosylamino)pyrimidin-4(3H)-one + H2O <=> 5-Amino-6-(5'-phosphoribosylamino)uracil + Ammonia (R03459, EC 3.5.4.26). Catalysed by diaminohydroxyphosphoribosylaminopyrimidine deaminase / 5-amino-6-(5-phosphoribosylamino)uracil reductase: WT74_04660.
3. 5-Amino-6-(5'-phosphoribosylamino)uracil => 5-Amino-6-(5'-phospho-D-ribitylamino)uracil. 5-Amino-6-(5'-phospho-D-ribitylamino)uracil + NADP+ <=> 5-Amino-6-(5'-phosphoribosylamino)uracil + NADPH + H+ (R03458, EC 1.1.1.193). Catalysed by diaminohydroxyphosphoribosylaminopyrimidine deaminase / 5-amino-6-(5-phosphoribosylamino)uracil reductase: WT74_04660.
4. 5-Amino-6-(5'-phospho-D-ribitylamino)uracil => 5-Amino-6-(1-D-ribitylamino)uracil. Reaction R07280. No gene is listed for this step.
5. New starting compound: D-Ribulose 5-phosphate => L-3,4-Dihydroxybutan-2-one 4-phosphate. D-Ribulose 5-phosphate <=> L-3,4-Dihydroxybutan-2-one 4-phosphate + Formate (R07281, EC 4.1.99.12). Catalysed by 3,4-dihydroxy 2-butanone 4-phosphate synthase: WT74_14245; 3,4-dihydroxy 2-butanone 4-phosphate synthase / GTP cyclohydrolase II: WT74_04640.
6. 5-Amino-6-(1-D-ribitylamino)uracil + L-3,4-Dihydroxybutan-2-one 4-phosphate => 6,7-Dimethyl-8-(D-ribityl)lumazine. 5-Amino-6-(1-D-ribitylamino)uracil + L-3,4-Dihydroxybutan-2-one 4-phosphate <=> 6,7-Dimethyl-8-(D-ribityl)lumazine + 2 H2O + Orthophosphate (R04457, EC 2.5.1.78). Catalysed by 6,7-dimethyl-8-ribityllumazine synthase: WT74_04635, WT74_17325.
7. 6,7-Dimethyl-8-(D-ribityl)lumazine => Riboflavin. 2 6,7-Dimethyl-8-(D-ribityl)lumazine <=> Riboflavin + 5-Amino-6-(1-D-ribitylamino)uracil (R00066, EC 2.5.1.9). Catalysed by riboflavin synthase: WT74_04655.
8. Riboflavin => FMN. ATP + Riboflavin <=> ADP + FMN (R00549, EC 2.7.1.26). Catalysed by riboflavin kinase / FMN adenylyltransferase: WT74_13405.
9. FMN => FAD. ATP + FMN <=> Diphosphate + FAD (R00161, EC 2.7.7.2). Catalysed by riboflavin kinase / FMN adenylyltransferase: WT74_13405.

Further reactions
  Reduced FMN => Dimethylbenzimidazole. Reduced FMN + Oxygen <=> Dimethylbenzimidazole + D-Erythrose 4-phosphate + H2O (R09083, EC 1.13.11.79). Catalysed by 5,6-dimethylbenzimidazole synthase: WT74_04030.
  Dimethylallyl phosphate + Reduced FMN => Prenylated FMNH2. Dimethylallyl phosphate + Reduced FMN <=> Prenylated FMNH2 + Orthophosphate (R11225, EC 2.5.1.129). Catalysed by flavin prenyltransferase: WT74_02420.
  FMN => Reduced FMN. Reduced FMN + NADP+ <=> FMN + NADPH + H+ (R05706, EC 1.5.1.38). Catalysed by FMN reductase: WT74_30935.
  Dimethylallyl diphosphate => Dimethylallyl phosphate. Dimethylallyl diphosphate + H2O <=> Dimethylallyl phosphate + Orthophosphate (R12896, EC 3.6.1.-). Catalysed by ADP-ribose diphosphatase: WT74_11820.
